A KEGG organism pathway
Organism: Encephalitozoon romaleae (Eukaryotes > Fungi > Fungi incertae sedis > Microsporidia)
Genes are placed on KEGG's reference pathway by orthology. The organism may not use every step.

[Reactions]
* Tetrahydrofolate <=> 5,10-Methylenetetrahydrofolate. 5,10-Methylenetetrahydrofolate + Glycine + H2O <=> Tetrahydrofolate + L-Serine (R00945, EC 2.1.2.1). Catalysed by glycine hydroxymethyltransferase: EROM_011260.
* Dihydrofolate <=> Tetrahydrofolate. Tetrahydrofolate + NAD+ <=> Dihydrofolate + NADH + H+ (R00936, EC 1.5.1.3). Catalysed by dihydrofolate reductase: EROM_011280.
* Dihydrofolate <=> Tetrahydrofolate. Tetrahydrofolate + NADP+ <=> Dihydrofolate + NADPH + H+ (R00939, EC 1.5.1.3). Catalysed by dihydrofolate reductase: EROM_011280.
* Folate => Tetrahydrofolate. Tetrahydrofolate + 2 NAD+ <=> Folate + 2 NADH + 2 H+ (R00937, EC 1.5.1.3). Catalysed by dihydrofolate reductase: EROM_011280.
* Folate => Tetrahydrofolate. Tetrahydrofolate + 2 NADP+ <=> Folate + 2 NADPH + 2 H+ (R00940, EC 1.5.1.3). Catalysed by dihydrofolate reductase: EROM_011280.
* Folate <=> Dihydrofolate. Dihydrofolate + NAD+ <=> Folate + NADH + H+ (R02235, EC 1.5.1.3). Catalysed by dihydrofolate reductase: EROM_011280.
* Folate <=> Dihydrofolate. Dihydrofolate + NADP+ <=> Folate + NADPH + H+ (R02236, EC 1.5.1.3). Catalysed by dihydrofolate reductase: EROM_011280.

This pathway is One carbon pool by folate - Encephalitozoon romaleae.
KEGG pathway ero00670
Class: Metabolism > Metabolism of cofactors and vitamins
